N(7)-methylguanine-tRNA biosynthesis in Chitinilyticum piscinae

Class: tRNA modification. Proteins placed by automatic annotation (unreviewed entries).

Member: tRNA (guanine(46)-N(7))-methyltransferase (EC 2.1.1.33). Genes: trmB (INR99_04550, A0A8J7FIU8)
  guanosine(46) in tRNA + S-adenosyl-L-methionine = N(7)-methylguanosine(46) in tRNA + S-adenosyl-L-homocysteine [RHEA:42708]
